Fatty acid degradation - Citrobacter youngae
KEGG pathway cyo00071
Organism: Citrobacter youngae (Prokaryotes > Bacteria > Enterobacteria > Citrobacter)
Projected from a reference pathway through KEGG orthologs, so not all of it need apply to this organism.
Class: Metabolism > Lipid metabolism

## beta-Oxidation (module M00087, complete in this genome)
(1) Palmitoyl-CoA => trans-Hexadec-2-enoyl-CoA. Palmitoyl-CoA + FAD <=> trans-Hexadec-2-enoyl-CoA + FADH2 (R01279, EC 1.3.99.-). Catalysed by acyl-CoA dehydrogenase: fadE (CD187_19330).
(2) trans-Hexadec-2-enoyl-CoA <=> (S)-3-Hydroxyhexadecanoyl-CoA. (S)-3-Hydroxyhexadecanoyl-CoA <=> trans-Hexadec-2-enoyl-CoA + H2O (R04738, EC 4.2.1.17). Catalysed by enoyl-CoA hydratase: CD187_14250; 3-hydroxyacyl-CoA dehydrogenase / enoyl-CoA hydratase / 3-hydroxybutyryl-CoA epimerase: fadJ (CD187_07470); 3-hydroxyacyl-CoA dehydrogenase / enoyl-CoA hydratase / 3-hydroxybutyryl-CoA epimerase / enoyl-CoA isomerase: fadB (CD187_23520).
(3) (S)-3-Hydroxyhexadecanoyl-CoA <=> 3-Oxopalmitoyl-CoA. (S)-3-Hydroxyhexadecanoyl-CoA + NAD+ <=> 3-Oxopalmitoyl-CoA + NADH + H+ (R04737, EC 1.1.1.35). Catalysed by 3-hydroxyacyl-CoA dehydrogenase / enoyl-CoA hydratase / 3-hydroxybutyryl-CoA epimerase: fadJ; 3-hydroxyacyl-CoA dehydrogenase / enoyl-CoA hydratase / 3-hydroxybutyryl-CoA epimerase / enoyl-CoA isomerase: fadB.
(4) 3-Oxopalmitoyl-CoA <=> Tetradecanoyl-CoA + Acetyl-CoA. Tetradecanoyl-CoA + Acetyl-CoA <=> CoA + 3-Oxopalmitoyl-CoA (R03991, EC 2.3.1.16). Catalysed by acetyl-CoA acyltransferase: fadI (CD187_07465), fadA (CD187_23525).
(5) Tetradecanoyl-CoA => trans-Tetradec-2-enoyl-CoA. Tetradecanoyl-CoA + FAD <=> trans-Tetradec-2-enoyl-CoA + FADH2 (R03990, EC 1.3.99.-). Catalysed by acyl-CoA dehydrogenase: fadE.
(6) trans-Tetradec-2-enoyl-CoA <=> (S)-3-Hydroxytetradecanoyl-CoA. (S)-3-Hydroxytetradecanoyl-CoA <=> trans-Tetradec-2-enoyl-CoA + H2O (R04740, EC 4.2.1.17). Catalysed by enoyl-CoA hydratase: CD187_14250; 3-hydroxyacyl-CoA dehydrogenase / enoyl-CoA hydratase / 3-hydroxybutyryl-CoA epimerase: fadJ; 3-hydroxyacyl-CoA dehydrogenase / enoyl-CoA hydratase / 3-hydroxybutyryl-CoA epimerase / enoyl-CoA isomerase: fadB.
(7) (S)-3-Hydroxytetradecanoyl-CoA <=> 3-Oxotetradecanoyl-CoA. (S)-3-Hydroxytetradecanoyl-CoA + NAD+ <=> 3-Oxotetradecanoyl-CoA + NADH (R04739, EC 1.1.1.35). Catalysed by 3-hydroxyacyl-CoA dehydrogenase / enoyl-CoA hydratase / 3-hydroxybutyryl-CoA epimerase: fadJ; 3-hydroxyacyl-CoA dehydrogenase / enoyl-CoA hydratase / 3-hydroxybutyryl-CoA epimerase / enoyl-CoA isomerase: fadB.
(8) 3-Oxotetradecanoyl-CoA <=> Lauroyl-CoA + Acetyl-CoA. Lauroyl-CoA + Acetyl-CoA <=> CoA + 3-Oxotetradecanoyl-CoA (R03858, EC 2.3.1.16). Catalysed by acetyl-CoA acyltransferase: fadI, fadA.
(9) Lauroyl-CoA => 2-trans-Dodecenoyl-CoA. Lauroyl-CoA + FAD <=> 2-trans-Dodecenoyl-CoA + FADH2 (R03857, EC 1.3.99.-). Catalysed by acyl-CoA dehydrogenase: fadE.
(10) 2-trans-Dodecenoyl-CoA <=> (S)-3-Hydroxydodecanoyl-CoA. (S)-3-Hydroxydodecanoyl-CoA <=> 2-trans-Dodecenoyl-CoA + H2O (R04170, EC 4.2.1.17). Catalysed by enoyl-CoA hydratase: CD187_14250; 3-hydroxyacyl-CoA dehydrogenase / enoyl-CoA hydratase / 3-hydroxybutyryl-CoA epimerase: fadJ; 3-hydroxyacyl-CoA dehydrogenase / enoyl-CoA hydratase / 3-hydroxybutyryl-CoA epimerase / enoyl-CoA isomerase: fadB.
(11) (S)-3-Hydroxydodecanoyl-CoA <=> 3-Oxododecanoyl-CoA. (S)-3-Hydroxydodecanoyl-CoA + NAD+ <=> 3-Oxododecanoyl-CoA + NADH + H+ (R04741, EC 1.1.1.35). Catalysed by 3-hydroxyacyl-CoA dehydrogenase / enoyl-CoA hydratase / 3-hydroxybutyryl-CoA epimerase: fadJ; 3-hydroxyacyl-CoA dehydrogenase / enoyl-CoA hydratase / 3-hydroxybutyryl-CoA epimerase / enoyl-CoA isomerase: fadB.
(12) 3-Oxododecanoyl-CoA <=> Decanoyl-CoA + Acetyl-CoA. Decanoyl-CoA + Acetyl-CoA <=> CoA + 3-Oxododecanoyl-CoA (R04742, EC 2.3.1.16). Catalysed by acetyl-CoA acyltransferase: fadI, fadA.
(13) Decanoyl-CoA => trans-Dec-2-enoyl-CoA. Decanoyl-CoA + FAD <=> trans-Dec-2-enoyl-CoA + FADH2 (R04754, EC 1.3.99.-). Catalysed by acyl-CoA dehydrogenase: fadE.
(14) trans-Dec-2-enoyl-CoA <=> (S)-Hydroxydecanoyl-CoA. (S)-Hydroxydecanoyl-CoA <=> trans-Dec-2-enoyl-CoA + H2O (R04744, EC 4.2.1.17). Catalysed by enoyl-CoA hydratase: CD187_14250; 3-hydroxyacyl-CoA dehydrogenase / enoyl-CoA hydratase / 3-hydroxybutyryl-CoA epimerase: fadJ; 3-hydroxyacyl-CoA dehydrogenase / enoyl-CoA hydratase / 3-hydroxybutyryl-CoA epimerase / enoyl-CoA isomerase: fadB.
(15) (S)-Hydroxydecanoyl-CoA <=> 3-Oxodecanoyl-CoA. Reaction R04743. No gene is listed for this step.
(16) 3-Oxodecanoyl-CoA <=> Octanoyl-CoA + Acetyl-CoA. Octanoyl-CoA + Acetyl-CoA <=> CoA + 3-Oxodecanoyl-CoA (R03778, EC 2.3.1.16). Catalysed by acetyl-CoA acyltransferase: fadI, fadA.
(17) Octanoyl-CoA => trans-Oct-2-enoyl-CoA. Octanoyl-CoA + FAD <=> trans-Oct-2-enoyl-CoA + FADH2 (R03777, EC 1.3.99.-). Catalysed by acyl-CoA dehydrogenase: fadE.
(18) trans-Oct-2-enoyl-CoA <=> (S)-3-Hydroxyoctanoyl-CoA. (S)-3-Hydroxyoctanoyl-CoA <=> trans-Oct-2-enoyl-CoA + H2O (R04746, EC 4.2.1.17). Catalysed by enoyl-CoA hydratase: CD187_14250; 3-hydroxyacyl-CoA dehydrogenase / enoyl-CoA hydratase / 3-hydroxybutyryl-CoA epimerase: fadJ; 3-hydroxyacyl-CoA dehydrogenase / enoyl-CoA hydratase / 3-hydroxybutyryl-CoA epimerase / enoyl-CoA isomerase: fadB.
(19) (S)-3-Hydroxyoctanoyl-CoA <=> 3-Oxooctanoyl-CoA. (S)-3-Hydroxyoctanoyl-CoA + NAD+ <=> 3-Oxooctanoyl-CoA + NADH + H+ (R04745, EC 1.1.1.35). Catalysed by 3-hydroxyacyl-CoA dehydrogenase / enoyl-CoA hydratase / 3-hydroxybutyryl-CoA epimerase: fadJ; 3-hydroxyacyl-CoA dehydrogenase / enoyl-CoA hydratase / 3-hydroxybutyryl-CoA epimerase / enoyl-CoA isomerase: fadB.
(20) 3-Oxooctanoyl-CoA <=> Hexanoyl-CoA + Acetyl-CoA. Hexanoyl-CoA + Acetyl-CoA <=> CoA + 3-Oxooctanoyl-CoA (R04747, EC 2.3.1.16). Catalysed by acetyl-CoA acyltransferase: fadI, fadA.
(21) Hexanoyl-CoA => trans-Hex-2-enoyl-CoA. Hexanoyl-CoA + FAD <=> trans-Hex-2-enoyl-CoA + FADH2 (R04751, EC 1.3.99.-). Catalysed by acyl-CoA dehydrogenase: fadE.
(22) trans-Hex-2-enoyl-CoA <=> (S)-Hydroxyhexanoyl-CoA. (S)-Hydroxyhexanoyl-CoA <=> trans-Hex-2-enoyl-CoA + H2O (R04749, EC 4.2.1.17). Catalysed by enoyl-CoA hydratase: CD187_14250; 3-hydroxyacyl-CoA dehydrogenase / enoyl-CoA hydratase / 3-hydroxybutyryl-CoA epimerase: fadJ; 3-hydroxyacyl-CoA dehydrogenase / enoyl-CoA hydratase / 3-hydroxybutyryl-CoA epimerase / enoyl-CoA isomerase: fadB.
(23) (S)-Hydroxyhexanoyl-CoA <=> 3-Oxohexanoyl-CoA. (S)-Hydroxyhexanoyl-CoA + NAD+ <=> 3-Oxohexanoyl-CoA + NADH + H+ (R04748, EC 1.1.1.35). Catalysed by 3-hydroxyacyl-CoA dehydrogenase / enoyl-CoA hydratase / 3-hydroxybutyryl-CoA epimerase: fadJ; 3-hydroxyacyl-CoA dehydrogenase / enoyl-CoA hydratase / 3-hydroxybutyryl-CoA epimerase / enoyl-CoA isomerase: fadB.
(24) 3-Oxohexanoyl-CoA <=> Butanoyl-CoA + Acetyl-CoA. Acetyl-CoA + Butanoyl-CoA <=> CoA + 3-Oxohexanoyl-CoA (R01177, EC 2.3.1.16, 2.3.1.9). Catalysed by acetyl-CoA C-acetyltransferase: CD187_04610, CD187_11835; acetyl-CoA acyltransferase: fadI, fadA.
(25) Butanoyl-CoA => Crotonoyl-CoA. Butanoyl-CoA + FAD <=> FADH2 + Crotonoyl-CoA (R01175, EC 1.3.99.-). Catalysed by acyl-CoA dehydrogenase: fadE.
(26) Crotonoyl-CoA <=> (S)-3-Hydroxybutanoyl-CoA. (S)-3-Hydroxybutanoyl-CoA <=> Crotonoyl-CoA + H2O (R03026, EC 4.2.1.17). Catalysed by enoyl-CoA hydratase: CD187_14250; 3-hydroxyacyl-CoA dehydrogenase / enoyl-CoA hydratase / 3-hydroxybutyryl-CoA epimerase: fadJ; 3-hydroxyacyl-CoA dehydrogenase / enoyl-CoA hydratase / 3-hydroxybutyryl-CoA epimerase / enoyl-CoA isomerase: fadB.
(27) (S)-3-Hydroxybutanoyl-CoA <=> Acetoacetyl-CoA. (S)-3-Hydroxybutanoyl-CoA + NAD+ <=> Acetoacetyl-CoA + NADH + H+ (R01975, EC 1.1.1.35). Catalysed by 3-hydroxyacyl-CoA dehydrogenase / enoyl-CoA hydratase / 3-hydroxybutyryl-CoA epimerase: fadJ; 3-hydroxyacyl-CoA dehydrogenase / enoyl-CoA hydratase / 3-hydroxybutyryl-CoA epimerase / enoyl-CoA isomerase: fadB.
(28) Acetoacetyl-CoA <=> Acetyl-CoA. 2 Acetyl-CoA <=> CoA + Acetoacetyl-CoA (R00238, EC 2.3.1.16, 2.3.1.9). Catalysed by acetyl-CoA C-acetyltransferase: CD187_04610, CD187_11835; acetyl-CoA acyltransferase: fadI, fadA.

## Further reactions
  Hexadecanoic acid <=> Palmitoyl-CoA. ATP + Hexadecanoic acid + CoA <=> AMP + Palmitoyl-CoA + Diphosphate (R01280, EC 6.2.1.3). Catalysed by long-chain-fatty-acid---CoA ligase: CD187_10190.
  (S)-3-Hydroxybutanoyl-CoA <=> (R)-3-Hydroxybutanoyl-CoA (R03276, EC 5.1.2.3). Catalysed by 3-hydroxyacyl-CoA dehydrogenase / enoyl-CoA hydratase / 3-hydroxybutyryl-CoA epimerase: fadJ; 3-hydroxyacyl-CoA dehydrogenase / enoyl-CoA hydratase / 3-hydroxybutyryl-CoA epimerase / enoyl-CoA isomerase: fadB.
  Acyl-carrier protein + Long-chain fatty acid <=> Long-chain acyl-[acyl-carrier protein]. ATP + Long-chain fatty acid + Acyl-carrier protein <=> AMP + Diphosphate + Long-chain acyl-[acyl-carrier protein] (R01406, EC 6.2.1.20). Catalysed by acyl-[acyl-carrier-protein]-phospholipid O-acyltransferase / long-chain-fatty-acid--[acyl-carrier-protein] ligase: CD187_04665.
  cis,cis-3,6-Dodecadienoyl-CoA <=> trans,cis-Lauro-2,6-dienoyl-CoA (R04756, EC 5.3.3.8). Catalysed by 3-hydroxyacyl-CoA dehydrogenase / enoyl-CoA hydratase / 3-hydroxybutyryl-CoA epimerase / enoyl-CoA isomerase: fadB.
  Primary alcohol <=> Aldehyde. Primary alcohol + NAD+ <=> Aldehyde + NADH + H+ (R00623, EC 1.1.1.1). Catalysed by S-(hydroxymethyl)glutathione dehydrogenase / alcohol dehydrogenase: CD187_11385; acetaldehyde dehydrogenase / alcohol dehydrogenase: CD187_10745; alcohol dehydrogenase: CD187_00760, fucO (CD187_23225).
  Oxidized rubredoxin => Reduced rubredoxin. 2 Reduced rubredoxin + NAD+ + H+ <=> 2 Oxidized rubredoxin + NADH (R02000, EC 1.18.1.3). Catalysed by 3-phenylpropionate/trans-cinnamate dioxygenase ferredoxin reductase component: CD187_06575.

## Modules complete in this genome
  beta-Oxidation, acyl-CoA synthesis (M00086)
  beta-Oxidation (M00087)
